RNA processing > RNA 5'-end capping > CBP80-CBP20 mRNA Cap-Binding complex (CBC) > component CBP80
Aquilegia oxysepala, MapMan bin assignment (PLAZA 5.0)

Identifier: 16.1.3.1
Parent bin: RNA processing > RNA 5'-end capping > CBP80-CBP20 mRNA Cap-Binding complex (CBC)

Genes assigned to this bin (1):
- Aqoxy5G00694
